Carotenoid biosynthesis - Umezawaea sp. Da 62-37
KEGG pathway ume00906
Organism: Umezawaea sp. Da 62-37 (Prokaryotes > Bacteria > Actinomycetota > Umezawaea)
Projected from a reference pathway through KEGG orthologs, so not all of it need apply to this organism.
Class: Metabolism > Metabolism of terpenoids and polyketides

[Lycopene biosynthesis, geranylgeranyl-PP => lycopene (module M00097, complete in this genome)]
1. Geranylgeranyl diphosphate => Prephytoene diphosphate. 2 Geranylgeranyl diphosphate <=> Diphosphate + Prephytoene diphosphate (R02065, EC 2.5.1.32). Catalysed by 15-cis-phytoene synthase: RM788_08275, RM788_49790.
2. Prephytoene diphosphate => 15-cis-Phytoene. Prephytoene diphosphate <=> Diphosphate + 15-cis-Phytoene (R04218, EC 2.5.1.32). Catalysed by 15-cis-phytoene synthase: RM788_08275, RM788_49790.
3. 15-cis-Phytoene => 15,9'-dicis-Phytofluene. Reaction R09653. No gene is listed for this step.
4. 15,9'-dicis-Phytofluene => 9,15,9'-tricis-zeta-Carotene. Reaction R09654. No gene is listed for this step.
5. 9,15,9'-tricis-zeta-Carotene => 9,9'-dicis-zeta-Carotene. Reaction R09655. No gene is listed for this step.
6. 9,9'-dicis-zeta-Carotene => 7,9,9'-tricis-Neurosporene. Reaction R09656. No gene is listed for this step.
7. 7,9,9'-tricis-Neurosporene => 7,9,7',9'-tetracis-Lycopene. Reaction R09658. No gene is listed for this step.
8. 7,9,7',9'-tetracis-Lycopene => Lycopene. Reaction R07512. No gene is listed for this step.
9. From the product of step 2: 15-cis-Phytoene => all-trans-Phytofluene. 15-cis-Phytoene + Acceptor <=> all-trans-Phytofluene + Reduced acceptor (R09692, EC 1.3.99.28, 1.3.99.29, 1.3.99.31). Catalysed by phytoene desaturase: crtI (RM788_08265), crtI (RM788_36110).
10. all-trans-Phytofluene => all-trans-zeta-Carotene. all-trans-Phytofluene + Acceptor <=> all-trans-zeta-Carotene + Reduced acceptor (R04787, EC 1.3.99.28, 1.3.99.29, 1.3.99.31). Catalysed by phytoene desaturase: crtI.
11. all-trans-zeta-Carotene => all-trans-Neurosporene. all-trans-zeta-Carotene + Reduced acceptor + Oxygen <=> all-trans-Neurosporene + 2 H2O + Acceptor (R04798, EC 1.3.99.26, 1.3.99.28, 1.3.99.31). Catalysed by phytoene desaturase: crtI.
12. all-trans-Neurosporene => Lycopene. all-trans-Neurosporene + Reduced acceptor + Oxygen <=> Lycopene + Acceptor + 2 H2O (R04800, EC 1.3.99.26, 1.3.99.31). Catalysed by phytoene desaturase: crtI.

[Zeaxanthin biosynthesis, lycopene => beta-carotene => zeaxanthin (module M01045, partly present)]
1. Lycopene <=> gamma-Carotene (R05341, EC 5.5.1.19). Catalysed by lycopene beta-cyclase: RM788_39970, RM788_42455.
2. gamma-Carotene <=> beta-Carotene (R03824, EC 5.5.1.19). Catalysed by lycopene beta-cyclase: RM788_39970, RM788_42455.
3. beta-Carotene => beta-Cryptoxanthin. Reaction R07558. No gene is listed for this step.
4. beta-Cryptoxanthin => Zeaxanthin. Reaction R07559. No gene is listed for this step.

[Further reactions]
* delta-Carotene <=> alpha-Carotene (R06962, EC 5.5.1.19). Catalysed by lycopene beta-cyclase: RM788_39970, RM788_42455.
* Prephytoene diphosphate => 15-cis-Phytoene. Prephytoene diphosphate <=> all-trans-Phytoene + Diphosphate (R07270, EC 2.5.1.32). Catalysed by 15-cis-phytoene synthase: RM788_08275, RM788_49790.
* all-trans-Neurosporene <=> beta-Zeacarotene (R04801, EC 5.5.1.19). Catalysed by lycopene beta-cyclase: RM788_39970, RM788_42455.
* beta-Zeacarotene <=> 7,8-Dihydro-beta-carotene (R07856, EC 5.5.1.19). Catalysed by lycopene beta-cyclase: RM788_39970, RM788_42455.
* gamma-Carotene => Chlorobactene. gamma-Carotene + 2 Acceptor <=> Chlorobactene + 2 Reduced acceptor (R07541, EC 1.3.99.39). Catalysed by carotenoid phi-ring synthase / carotenoid chi-ring synthase: RM788_04640, RM788_08285.
* beta-Carotene => beta-Isorenieratene. beta-Carotene + 2 Acceptor <=> beta-Isorenieratene + 2 Reduced acceptor (R07857, EC 1.3.99.39). Catalysed by carotenoid phi-ring synthase / carotenoid chi-ring synthase: RM788_04640, RM788_08285.
* beta-Isorenieratene => Isorenieratene. beta-Isorenieratene + 2 Acceptor <=> Isorenieratene + 2 Reduced acceptor (R07858, EC 1.3.99.39). Catalysed by carotenoid phi-ring synthase / carotenoid chi-ring synthase: RM788_04640, RM788_08285.

[Modules complete in this genome]
* Lycopene biosynthesis, geranylgeranyl-PP => lycopene (M00097)
